UDP-N-acetyl-alpha-D-glucosamine biosynthesis in Hartmannibacter diazotrophicus

Class: Nucleotide-sugar biosynthesis. Proteins placed by automatic annotation (unreviewed entries).

Sub-pathway: UDP-N-acetyl-alpha-D-glucosamine from N-acetyl-alpha-D-glucosamine 1-phosphate
Step 1 of 1: UDP-N-acetylglucosamine diphosphorylase (EC 2.7.7.23); glucosamine-1-phosphate N-acetyltransferase (EC 2.3.1.157). Genes: glmU_2 (HDIA_0915, A0A2C9D2G6)
  N-acetyl-alpha-D-glucosamine 1-phosphate + UTP + H(+) = UDP-N-acetyl-alpha-D-glucosamine + diphosphate [RHEA:13509]
  alpha-D-glucosamine 1-phosphate + acetyl-CoA = N-acetyl-alpha-D-glucosamine 1-phosphate + CoA + H(+) [RHEA:13725]
